LOC107829243 targets (part 1 of 2)
Nicotiana tabacum, PlantRegMap

Genes with the motif in their promoter (2078):
cox1, LOC107758918, LOC107759020, LOC107759045, LOC107759056, LOC107759079, LOC107759150, LOC107759160, LOC107759188, LOC107759279, LOC107759310, LOC107759345, LOC107759346, LOC107759431, LOC107759593, LOC107759634, LOC107759753, LOC107759789, LOC107759808, LOC107759863, LOC107759912, LOC107759998, LOC107760071, LOC107760075, LOC107760099,
LOC107760104, LOC107760124, LOC107760187, LOC107760266, LOC107760281, LOC107760292, LOC107760317, LOC107760324, LOC107760329, LOC107760366, LOC107760381, LOC107760437, LOC107760482, LOC107760490, LOC107760552, LOC107760554, LOC107760645, LOC107760652, LOC107760724, LOC107760753, LOC107760851, LOC107760896, LOC107760909, LOC107760962, LOC107760973,
LOC107761005, LOC107761015, LOC107761031, LOC107761036, LOC107761066, LOC107761136, LOC107761141, LOC107761206, LOC107761263, LOC107761277, LOC107761321, LOC107761385, LOC107761403, LOC107761417, LOC107761525, LOC107761542, LOC107761553, LOC107761558, LOC107761577, LOC107761605, LOC107761717, LOC107761776, LOC107761777, LOC107761899, LOC107762010,
LOC107762041, LOC107762045, LOC107762062, LOC107762067, LOC107762096, LOC107762106, LOC107762165, LOC107762196, LOC107762208, LOC107762277, LOC107762306, LOC107762308, LOC107762325, LOC107762332, LOC107762346, LOC107762358, LOC107762374, LOC107762401, LOC107762420, LOC107762559, LOC107762630, LOC107762635, LOC107762640, LOC107762653, LOC107762686,
LOC107762751, LOC107762753, LOC107762763, LOC107762768, LOC107762818, LOC107762828, LOC107762833, LOC107762843, LOC107762854, LOC107762888, LOC107762917, LOC107762927, LOC107762938, LOC107762948, LOC107762983, LOC107763009, LOC107763085, LOC107763098, LOC107763111, LOC107763197, LOC107763205, LOC107763223, LOC107763226, LOC107763300, LOC107763329,
LOC107763337, LOC107763378, LOC107763442, LOC107763502, LOC107763536, LOC107763568, LOC107763583, LOC107763652, LOC107763729, LOC107763757, LOC107763781, LOC107763788, LOC107763804, LOC107763856, LOC107763915, LOC107763938, LOC107763963, LOC107763989, LOC107764000, LOC107764044, LOC107764048, LOC107764075, LOC107764116, LOC107764127, LOC107764129,
LOC107764159, LOC107764201, LOC107764210, LOC107764259, LOC107764334, LOC107764344, LOC107764507, LOC107764545, LOC107764629, LOC107764734, LOC107764754, LOC107764761, LOC107764824, LOC107764862, LOC107764891, LOC107764985, LOC107765023, LOC107765034, LOC107765049, LOC107765067, LOC107765121, LOC107765160, LOC107765239, LOC107765268, LOC107765294,
LOC107765345, LOC107765365, LOC107765408, LOC107765414, LOC107765447, LOC107765502, LOC107765509, LOC107765545, LOC107765593, LOC107765598, LOC107765678, LOC107765679, LOC107765715, LOC107765716, LOC107765723, LOC107765735, LOC107765761, LOC107765778, LOC107765789, LOC107765840, LOC107765856, LOC107765858, LOC107765880, LOC107766020, LOC107766041,
LOC107766082, LOC107766119, LOC107766189, LOC107766290, LOC107766296, LOC107766338, LOC107766368, LOC107766383, LOC107766427, LOC107766447, LOC107766538, LOC107766569, LOC107766581, LOC107766654, LOC107766683, LOC107766713, LOC107766716, LOC107766734, LOC107766739, LOC107766792, LOC107766848, LOC107766883, LOC107766937, LOC107766939, LOC107767090,
LOC107767104, LOC107767204, LOC107767224, LOC107767249, LOC107767298, LOC107767307, LOC107767310, LOC107767326, LOC107767350, LOC107767366, LOC107767368, LOC107767414, LOC107767480, LOC107767537, LOC107767540, LOC107767555, LOC107767600, LOC107767607, LOC107767610, LOC107767644, LOC107767705, LOC107767749, LOC107767776, LOC107767834, LOC107767910,
LOC107767941, LOC107767989, LOC107768002, LOC107768036, LOC107768059, LOC107768094, LOC107768151, LOC107768163, LOC107768164, LOC107768246, LOC107768372, LOC107768389, LOC107768394, LOC107768400, LOC107768404, LOC107768469, LOC107768506, LOC107768519, LOC107768527, LOC107768532, LOC107768588, LOC107768627, LOC107768799, LOC107768826, LOC107768962,
LOC107769033, LOC107769097, LOC107769122, LOC107769156, LOC107769275, LOC107769283, LOC107769296, LOC107769311, LOC107769318, LOC107769402, LOC107769404, LOC107769419, LOC107769425, LOC107769478, LOC107769480, LOC107769504, LOC107769545, LOC107769558, LOC107769560, LOC107769581, LOC107769717, LOC107769724, LOC107769737, LOC107769762, LOC107769764,
LOC107769804, LOC107769840, LOC107769931, LOC107770063, LOC107770117, LOC107770131, LOC107770253, LOC107770314, LOC107770320, LOC107770322, LOC107770347, LOC107770356, LOC107770366, LOC107770397, LOC107770449, LOC107770509, LOC107770576, LOC107770621, LOC107770636, LOC107770660, LOC107770679, LOC107770697, LOC107770735, LOC107770741, LOC107770870,
LOC107770882, LOC107770912, LOC107770923, LOC107770939, LOC107770947, LOC107771049, LOC107771059, LOC107771081, LOC107771086, LOC107771090, LOC107771102, LOC107771193, LOC107771216, LOC107771221, LOC107771230, LOC107771253, LOC107771354, LOC107771445, LOC107771446, LOC107771535, LOC107771540, LOC107771558, LOC107771595, LOC107771598, LOC107771599,
LOC107771609, LOC107771615, LOC107771727, LOC107771757, LOC107771782, LOC107771785, LOC107771822, LOC107771981, LOC107771996, LOC107772000, LOC107772013, LOC107772027, LOC107772162, LOC107772180, LOC107772182, LOC107772201, LOC107772208, LOC107772209, LOC107772217, LOC107772427, LOC107772442, LOC107772469, LOC107772540, LOC107772644, LOC107772685,
LOC107772701, LOC107772766, LOC107772776, LOC107772976, LOC107773028, LOC107773071, LOC107773100, LOC107773142, LOC107773233, LOC107773259, LOC107773302, LOC107773312, LOC107773318, LOC107773340, LOC107773376, LOC107773377, LOC107773614, LOC107773734, LOC107773739, LOC107773934, LOC107773997, LOC107774003, LOC107774033, LOC107774035, LOC107774037,
LOC107774058, LOC107774062, LOC107774116, LOC107774124, LOC107774141, LOC107774165, LOC107774188, LOC107774210, LOC107774245, LOC107774295, LOC107774311, LOC107774329, LOC107774430, LOC107774440, LOC107774449, LOC107774453, LOC107774502, LOC107774507, LOC107774518, LOC107774615, LOC107774638, LOC107774648, LOC107774676, LOC107774692, LOC107774742,
LOC107774769, LOC107774781, LOC107774812, LOC107774816, LOC107774838, LOC107774844, LOC107774913, LOC107774932, LOC107774945, LOC107774949, LOC107775030, LOC107775068, LOC107775089, LOC107775236, LOC107775243, LOC107775288, LOC107775344, LOC107775346, LOC107775397, LOC107775409, LOC107775443, LOC107775492, LOC107775507, LOC107775543, LOC107775576,
LOC107775580, LOC107775636, LOC107775646, LOC107775659, LOC107775703, LOC107775749, LOC107775813, LOC107775822, LOC107775854, LOC107775903, LOC107775910, LOC107775946, LOC107775947, LOC107776023, LOC107776043, LOC107776062, LOC107776084, LOC107776193, LOC107776347, LOC107776379, LOC107776493, LOC107776512, LOC107776521, LOC107776538, LOC107776557,
LOC107776564, LOC107776572, LOC107776679, LOC107776778, LOC107776852, LOC107776875, LOC107776894, LOC107776902, LOC107776983, LOC107777028, LOC107777058, LOC107777061, LOC107777094, LOC107777126, LOC107777152, LOC107777162, LOC107777171, LOC107777224, LOC107777231, LOC107777392, LOC107777400, LOC107777423, LOC107777432, LOC107777490, LOC107777547,
LOC107777553, LOC107777654, LOC107777687, LOC107777768, LOC107777773, LOC107777795, LOC107777797, LOC107777934, LOC107777981, LOC107778007, LOC107778045, LOC107778052, LOC107778073, LOC107778100, LOC107778118, LOC107778149, LOC107778189, LOC107778220, LOC107778259, LOC107778271, LOC107778325, LOC107778368, LOC107778375, LOC107778391, LOC107778488,
LOC107778511, LOC107778527, LOC107778570, LOC107778672, LOC107778707, LOC107778785, LOC107778815, LOC107778819, LOC107778828, LOC107778839, LOC107778853, LOC107779012, LOC107779050, LOC107779077, LOC107779084, LOC107779091, LOC107779101, LOC107779104, LOC107779208, LOC107779256, LOC107779279, LOC107779290, LOC107779301, LOC107779307, LOC107779345,
LOC107779409, LOC107779455, LOC107779461, LOC107779739, LOC107779767, LOC107779804, LOC107779821, LOC107779851, LOC107779902, LOC107779912, LOC107779981, LOC107780028, LOC107780047, LOC107780052, LOC107780059, LOC107780085, LOC107780095, LOC107780099, LOC107780112, LOC107780164, LOC107780186, LOC107780319, LOC107780334, LOC107780432, LOC107780455,
LOC107780497, LOC107780498, LOC107780563, LOC107780589, LOC107780631, LOC107780652, LOC107780702, LOC107780729, LOC107780755, LOC107780756, LOC107780806, LOC107780807, LOC107780847, LOC107780859, LOC107780887, LOC107780965, LOC107781090, LOC107781104, LOC107781105, LOC107781109, LOC107781119, LOC107781131, LOC107781137, LOC107781139, LOC107781244,
LOC107781247, LOC107781370, LOC107781454, LOC107781530, LOC107781557, LOC107781588, LOC107781598, LOC107781610, LOC107781612, LOC107781629, LOC107781634, LOC107781653, LOC107781702, LOC107781712, LOC107781793, LOC107781819, LOC107781874, LOC107781956, LOC107781984, LOC107782035, LOC107782039, LOC107782115, LOC107782169, LOC107782175, LOC107782275,
LOC107782283, LOC107782310, LOC107782330, LOC107782340, LOC107782341, LOC107782374, LOC107782413, LOC107782469, LOC107782536, LOC107782561, LOC107782613, LOC107782764, LOC107782802, LOC107782810, LOC107782883, LOC107782951, LOC107782967, LOC107782978, LOC107783015, LOC107783055, LOC107783067, LOC107783082, LOC107783094, LOC107783187, LOC107783209,
LOC107783219, LOC107783239, LOC107783329, LOC107783347, LOC107783353, LOC107783378, LOC107783409, LOC107783472, LOC107783476, LOC107783542, LOC107783547, LOC107783571, LOC107783615, LOC107783616, LOC107783635, LOC107783662, LOC107783680, LOC107783683, LOC107783689, LOC107783747, LOC107783801, LOC107783803, LOC107783849, LOC107783861, LOC107783911,
LOC107783914, LOC107783918, LOC107783938, LOC107784013, LOC107784034, LOC107784035, LOC107784046, LOC107784109, LOC107784142, LOC107784186, LOC107784213, LOC107784220, LOC107784253, LOC107784264, LOC107784291, LOC107784319, LOC107784345, LOC107784358, LOC107784480, LOC107784497, LOC107784499, LOC107784544, LOC107784571, LOC107784581, LOC107784584,
LOC107784632, LOC107784681, LOC107784682, LOC107784712, LOC107784754, LOC107784765, LOC107784832, LOC107784912, LOC107785032, LOC107785040, LOC107785041, LOC107785043, LOC107785044, LOC107785075, LOC107785247, LOC107785261, LOC107785283, LOC107785305, LOC107785338, LOC107785345, LOC107785366, LOC107785420, LOC107785512, LOC107785524, LOC107785555,
LOC107785584, LOC107785586, LOC107785618, LOC107785670, LOC107785672, LOC107785678, LOC107785685, LOC107785728, LOC107785771, LOC107785832, LOC107785877, LOC107785945, LOC107785995, LOC107786024, LOC107786243, LOC107786270, LOC107786282, LOC107786289, LOC107786311, LOC107786383, LOC107786421, LOC107786429, LOC107786477, LOC107786484, LOC107786487,
LOC107786524, LOC107786673, LOC107786681, LOC107786707, LOC107786847, LOC107786919, LOC107786934, LOC107786976, LOC107786982, LOC107786999, LOC107787047, LOC107787096, LOC107787118, LOC107787228, LOC107787289, LOC107787313, LOC107787342, LOC107787346, LOC107787371, LOC107787406, LOC107787419, LOC107787515, LOC107787537, LOC107787563, LOC107787655,
LOC107787712, LOC107787725, LOC107787751, LOC107787752, LOC107787792, LOC107787795, LOC107787823, LOC107787835, LOC107787846, LOC107787853, LOC107787865, LOC107788067, LOC107788091, LOC107788105, LOC107788139, LOC107788266, LOC107788291, LOC107788315, LOC107788326, LOC107788380, LOC107788675, LOC107788737, LOC107788788, LOC107788789, LOC107788815,
LOC107788824, LOC107788854, LOC107788899, LOC107788906, LOC107788922, LOC107788929, LOC107789001, LOC107789060, LOC107789068, LOC107789071, LOC107789131, LOC107789166, LOC107789264, LOC107789412, LOC107789435, LOC107789573, LOC107789597, LOC107789599, LOC107789644, LOC107789687, LOC107789690, LOC107789833, LOC107789962, LOC107789969, LOC107789999,
LOC107790030, LOC107790100, LOC107790108, LOC107790167, LOC107790208, LOC107790224, LOC107790242, LOC107790251, LOC107790300, LOC107790374, LOC107790386, LOC107790395, LOC107790434, LOC107790455, LOC107790470, LOC107790475, LOC107790494, LOC107790530, LOC107790539, LOC107790553, LOC107790599, LOC107790624, LOC107790646, LOC107790677, LOC107790832,
LOC107790863, LOC107790875, LOC107790889, LOC107790918, LOC107791003, LOC107791008, LOC107791145, LOC107791172, LOC107791185, LOC107791249, LOC107791259, LOC107791368, LOC107791390, LOC107791435, LOC107791493, LOC107791527, LOC107791571, LOC107791626, LOC107791703, LOC107791799, LOC107791821, LOC107791823, LOC107791874, LOC107791888, LOC107791904,
LOC107791933, LOC107791935, LOC107791958, LOC107792018, LOC107792023, LOC107792028, LOC107792037, LOC107792043, LOC107792074, LOC107792111, LOC107792134, LOC107792136, LOC107792139, LOC107792157, LOC107792216, LOC107792318, LOC107792331, LOC107792340, LOC107792480, LOC107792494, LOC107792506, LOC107792580, LOC107792585, LOC107792681, LOC107792683,
LOC107792694, LOC107792721, LOC107792724, LOC107792750, LOC107792805, LOC107792826, LOC107792831, LOC107792852, LOC107792862, LOC107792875, LOC107792886, LOC107792888, LOC107792905, LOC107792922, LOC107792960, LOC107792979, LOC107793104, LOC107793297, LOC107793298, LOC107793335, LOC107793377, LOC107793413, LOC107793443, LOC107793471, LOC107793575,
LOC107793589, LOC107793610, LOC107793620, LOC107793672, LOC107793673, LOC107793716, LOC107793824, LOC107793849, LOC107793947, LOC107793961, LOC107793989, LOC107793990, LOC107793993, LOC107794187, LOC107794215, LOC107794269, LOC107794279, LOC107794280, LOC107794286, LOC107794331, LOC107794358, LOC107794380, LOC107794401, LOC107794410, LOC107794413,
LOC107794447, LOC107794460, LOC107794470, LOC107794473, LOC107794500, LOC107794519, LOC107794537, LOC107794571, LOC107794604, LOC107794608, LOC107794639, LOC107794680, LOC107794732, LOC107794739, LOC107794789, LOC107794824, LOC107794868, LOC107794870, LOC107794909, LOC107794937, LOC107795000, LOC107795088, LOC107795139, LOC107795222, LOC107795426,
LOC107795436, LOC107795462, LOC107795472, LOC107795569, LOC107795582, LOC107795590, LOC107795599, LOC107795623, LOC107795633, LOC107795688, LOC107795717, LOC107795758, LOC107795769, LOC107795868, LOC107795902, LOC107795912, LOC107795951, LOC107795964, LOC107795972, LOC107795974, LOC107795995, LOC107795996, LOC107796003, LOC107796015, LOC107796023,
LOC107796077, LOC107796078, LOC107796102, LOC107796111, LOC107796214, LOC107796225, LOC107796268, LOC107796298, LOC107796310, LOC107796398, LOC107796438, LOC107796477, LOC107796491, LOC107796521, LOC107796527, LOC107796553, LOC107796573, LOC107796605, LOC107796636, LOC107796649, LOC107796654, LOC107796677, LOC107796687, LOC107796693, LOC107796708,
LOC107796713, LOC107796777, LOC107796874, LOC107796875, LOC107796889, LOC107796901, LOC107796903, LOC107796943, LOC107796949, LOC107796996, LOC107797063, LOC107797072, LOC107797102, LOC107797108, LOC107797165, LOC107797199, LOC107797207, LOC107797219, LOC107797244, LOC107797329, LOC107797332, LOC107797367, LOC107797397, LOC107797440, LOC107797445
